Vesicle trafficking > endocytic trafficking > Retromer-mediated protein recycling > regulatory factor (SNX1)
Vaccinium macrocarpon, MapMan bin assignment (PLAZA 5.0)

Identifier: 22.4.2.2
Parent bin: Vesicle trafficking > endocytic trafficking > Retromer-mediated protein recycling

Genes assigned to this bin (1):
- vmacro07442
